Organism: Intestinibaculum porci SG0102, genome GCF_003925875.1 (Erysipelotrichia); 9 of 18 orthologous groups of one pathway present.

- GldA, Glycerol dehydrogenase (COG0371; EC 1.1.1.6): SG0102_RS06090 (WP_125119126.1, 363 aa)
  glycerol + NAD(+) = dihydroxyacetone + NADH + H(+)
- LldD, Isopentenyl-diphosphate delta-isomerase (COG1304; EC 5.3.3.2): SG0102_RS09020 (WP_125119637.1, 361 aa)
  isopentenyl diphosphate = dimethylallyl diphosphate
- Dxr, 1-deoxy-D-xylulose 5-phosphate reductoisomerase (COG0743; EC 1.1.1.267): SG0102_RS08265 (WP_125119507.1, 388 aa)
  2-C-methyl-D-erythritol 4-phosphate + NADP(+) = 1-deoxy-D-xylulose 5-phosphate + NADPH + H(+)
- IspA, Geranylgeranyl pyrophosphate synthase (COG0142; EC 2.5.1.10): SG0102_RS08070 (WP_125119470.1, 283 aa)
  isopentenyl diphosphate + (2E)-geranyl diphosphate = (2E,6E)-farnesyl diphosphate + diphosphate
- IspD, 2-C-methyl-D-erythritol 4-phosphate cytidylyltransferase (COG1211; EC 2.7.7.60): SG0102_RS10895 (WP_125119944.1, 236 aa), SG0102_RS14710 (WP_125120636.1, 211 aa)
  2-C-methyl-D-erythritol 4-phosphate + CTP + H(+) = 4-CDP-2-C-methyl-D-erythritol + diphosphate
- IspE, 4-diphosphocytidyl-2-C-methyl-D-erythritol 2-phosphate synthase (COG1947; EC 2.7.1.148): SG0102_RS01180 (WP_125118251.1, 285 aa)
  4-CDP-2-C-methyl-D-erythritol + ATP = 4-CDP-2-C-methyl-D-erythritol 2-phosphate + ADP + H(+)
- IspF, 2-C-methyl-D-erythritol 2,4-cyclodiphosphate synthase (COG0245; EC 4.6.1.12): SG0102_RS00870 (WP_125118198.1, 158 aa)
  4-CDP-2-C-methyl-D-erythritol 2-phosphate = 2-C-methyl-D-erythritol 2,4-cyclic diphosphate + CMP
- IspG, 4-hydroxy-3-methylbut-2-enyl diphosphate synthase IspG/GcpE (COG0821; EC 1.17.7.1;EC 1.17.7.3): SG0102_RS12840 (WP_170162788.1, 358 aa)
  (2E)-4-hydroxy-3-methylbut-2-enyl diphosphate + 2 oxidized [2Fe-2S]-[ferredoxin] + H2O = 2-C-methyl-D-erythritol 2,4-cyclic diphosphate + 2 reduced [2Fe-2S]-[ferredoxin] + H(+); (2E)-4-hydroxy-3-methylbut-2-enyl diphosphate + oxidized [flavodoxin] + H2O + 2 H(+) = 2-C-methyl-D-erythritol 2,4-cyclic diphosphate + reduced [flavodoxin]
- IspH, 4-Hydroxy-3-methylbut-2-enyl diphosphate reductase IspH (COG0761; EC 1.17.7.4): SG0102_RS12880 (WP_125120304.1, 307 aa)
  (1) isopentenyl diphosphate + 2 oxidized [2Fe-2S]-[ferredoxin] + H2O = (2E)-4-hydroxy-3-methylbut-2-enyl diphosphate + 2 reduced [2Fe-2S]-[ferredoxin] + 2 H(+). (2) dimethylallyl diphosphate + 2 oxidized [2Fe-2S]-[ferredoxin] + H2O = (2E)-4-hydroxy-3-methylbut-2-enyl diphosphate + 2 reduced [2Fe-2S]-[ferredoxin] + 2 H(+)
Not found in this genome: GlpA (COG0578), GpsA (COG0240), DAK1 (COG2376), PksG (COG3425), HMG1 (COG1257), ERG12 (COG1577), ERG8 (COG3890), MVD1 (COG3407), Idi (COG1443)

Pathway or system: Isoprenoid biosynthesis.
